9601 (GEMsforTrophicLevels): Porphyrin metabolism
Organism: Pongo abelii
22 reactions and 19 genes.

- 2-amino-3-oxoadipate + H+ => 5-aminolevulinate + CO2 in the mitochondria. HMR_4657 (EC 2.3.1.37), encoded by ALAS1 or ALAS2. PMID 7592562.
- 2 5-aminolevulinate => H+ + 2 H2O + porphobilinogen in the cytosol. HMR_4744 (EC 4.2.1.24), encoded by ENSPPYG00000019521. PMID 15144063, 2394940.
- H2O + 4 porphobilinogen => 4 H+ + hydroxymethylbilane + 4 NH3 in the cytosol. HMR_4746 (EC 2.5.1.61), encoded by HMBS. PMID 1418238.
- hydroxymethylbilane => H2O + uroporphyrinogen III in the cytosol. HMR_4748 (EC 4.2.1.75), encoded by UROS. PMID 3138984, 6466301, 7092213.
- 4 H+ + uroporphyrinogen III => 4 CO2 + coproporphyrinogen III in the cytosol. HMR_4750 (EC 4.1.1.37), encoded by UROD.
- coproporphyrinogen III + 2 H+ + O2 => 2 CO2 + 2 H2O + protoporphyrinogen IX in the cytosol. HMR_4752 (EC 1.3.3.3), encoded by CPOX. PMID 11248690, 16176984, 16239244.
- 3 O2 + protoporphyrinogen IX => 3 H2O2 + protoporphyrin in the cytosol. HMR_4757 (EC 1.3.3.4), encoded by PPOX.
- coproporphyrin III + 6 H+ <=> coproporphyrinogen III in the cytosol. HMR_4770, no gene assigned. PMID 11281297.
- 6 H+ + uroporphyrin III <=> uroporphyrinogen III in the cytosol. HMR_4768, no gene assigned. PMID 11281297.
- 6 H+ + uroporphyrin I <=> uroporphyrinogen III in the cytosol. HMR_4769, no gene assigned. PMID 11281297.
- H2O + uroporphyrinogen I <=> hydroxymethylbilane in the cytosol. HMR 4771, no gene assigned.
- 3 O2 + protoporphyrinogen IX => 3 H2O2 + protoporphyrin in the mitochondria. HMR_4755 (EC 1.3.3.4), encoded by PPOX. PMID 14535846, 16621625, 9578577.
- Fe2+ [mitochondria] + protoporphyrin [mitochondria] => 2 H+ [cytosol] + heme [mitochondria]. HMR_4758 (EC 4.99.1.1), encoded by FECH. PMID 11175906, 11215517, 11853551, 11947230, 1624416, 182145, 2310748, 3196293, 3702737, 406931, 6425295, 7309736, 8818224, 9712849, 9808757.
- apocytochrome-C + heme => cytochrome-C in the mitochondria. HMR_4762 (EC 4.4.1.17), encoded by HCCS.
- 4 H+ + uroporphyrinogen I => 4 CO2 + coproporphyrinogen I in the cytosol. Uroporphyrinogen Decarboxylase (EC 4.1.1.37), encoded by UROD. PMID 17360334.
- coproporphyrin I + 6 H+ <=> coproporphyrinogen I in the cytosol. HMR_4773, no gene assigned. PMID 11281297.
- 4 Fe2+ + 4 H+ + O2 => 4 Fe3+ + 2 H2O in the extracellular. HMR_3991 (EC 1.16.3.1), encoded by HPS3 or CP or FTMT or ENSPPYG00000019274. PMID 16405854, 2154449, 9162052, 9722559.
- ascorbate + 2 Fe3+ => dehydroascorbic acid + 2 Fe2+ + 2 H+ in the extracellular. HMR_6395 (EC 1.-.-.-), encoded by CYBRD1.
- 3 FADH2 + 2 H+ + hemoglobin + 3 O2 => biliverdin + CO + 3 FAD + Fe3+ + globin + 3 H2O in the cytosol. HMR_4763 (EC 1.14.99.3), encoded by HMOX2 or HMOX1.
- biliverdin + H+ + NADH => bilirubin + NAD+ in the cytosol. HMR_4764 (EC 1.3.1.24), encoded by BLVRB or BLVRA.
- biliverdin + H+ + NADPH => bilirubin + NADP+ in the cytosol. HMR_8634 (EC 1.5.1.30, 1.3.1.24), encoded by BLVRB or BLVRA.
- globin + heme => hemoglobin in the cytosol. HMR_9717, no gene assigned.